Organism: Brassica rapa
Source: PlantRegMap (part 2 of 2)

Genes with the motif in their promoter, continued:
LOC103827919, LOC103836598, LOC103854342, LOC103850353, LOC103833772, LOC103847049, LOC103837394, LOC103870829, LOC103864125, LOC103837950, LOC103835629, LOC103858155, LOC103837190, LOC103871676, LOC103838725, LOC103839056, LOC103829590, LOC103835084, LOC103840043, LOC103873537, LOC103866099, LOC103835288, LOC103844115, LOC103862022, LOC103837456,
LOC103862773, LOC103849929, LOC103862989, LOC103871314, LOC103868820, LOC103865585, LOC103860164, LOC103873461, LOC103875300, LOC103837542, LOC103870794, LOC103845599, LOC103869062, LOC103856981, LOC103837552, LOC103868911, LOC103851715, LOC103864751, LOC103871047, TRNAG-UCC, LOC103828556, LOC103855610, LOC103870514, LOC103865770, LOC103869853,
LOC103872435, LOC103867612, LOC103866803, LOC103851181, LOC103869407, LOC103839399, LOC103844813, LOC103846001, LOC103859609, LOC103858839, LOC103871885, LOC103830807, LOC103871678, LOC103857292, LOC103832330, LOC103860640, LOC103845910, LOC103853171, TRNAI-AAU, LOC103836759, LOC103864807, LOC103831413, LOC103855412, LOC103832746, LOC103863414,
LOC103837477, LOC103853479, LOC103865836, LOC103831741, LOC103832610, LOC103869547, LOC103871748, LOC103872722, LOC103861172, LOC103828435, LOC103868044, LOC103867765, LOC103834559, LOC103828289, LOC103840096, LOC103830689, LOC103854339, LOC103861114, LOC103856658, LOC103875157, LOC103857998, LOC103868941, LOC103871668, LOC103874254, LOC103838098,
LOC103868800, LOC103841881, LOC103856608, LOC103851271, LOC103852778, LOC103829293, LOC103845323, LOC103871989, LOC103844380, LOC103863251, TRNAG-GCC, LOC103862508, LOC103871737, LOC103839458, LOC103872886, LOC103848686, LOC103849633, LOC103839277, LOC103868162, LOC103864585, LOC103872338, LOC103828622, LOC103868742, LOC103866395, LOC103870688,
LOC103833992, LOC103862329, LOC103830751, LOC103833922, LOC103846364, LOC103850033, LOC103857685, LOC103873710, LOC103855582, LOC103843768, LOC103849723, LOC103853902, LOC103867908, LOC103857656, LOC103849251, LOC103838556, LOC103859559, LOC103837204, LOC103874582, LOC103848095, LOC103862549, LOC103827989, LOC103859297, LOC103850277, LOC103833902,
LOC103829988, LOC103869770, LOC103834239, LOC103847321, LOC103853569, LOC103844307, LOC103839090, LOC103834481, LOC103860037, LOC103869091, LOC103854679, LOC103831269, LOC103860165, LOC103829448, LOC103856335, LOC103851471, LOC103874367, LOC103851541, LOC103866881, LOC103837393, LOC103842730, LOC103859928, LOC103835205, LOC103839989, LOC103864749,
LOC103871459, LOC103844707, LOC103864772, LOC103863707, LOC103867248, LOC103864166, LOC103841959, LOC103838922, LOC103827509, LOC103829063, LOC103845099, LOC103843881, LOC103865737, LOC103852727, LOC103837938, LOC103831410, LOC103854630, LOC103837289, LOC103830088, LOC103858094, LOC103872175, LOC103830428, LOC103842524, LOC103830475, LOC103834143,
LOC103838658, LOC103830316, LOC103860451, LOC103841938, LOC103843033, LOC103856814, LOC103851453, LOC103866118, LOC103843056, LOC103856272, LOC103866436, LOC103828061, LOC103841359, LOC103833907, LOC103848933, LOC103854471, LOC103833149, LOC103839313, LOC103866124, LOC103842444, LOC103843162, LOC103835398, LOC103868793, LOC103843269, LOC103839953,
LOC103835594, LOC103856480, LOC103832211, LOC103845122, LOC103854022, LOC103852779, LOC103860635, LOC103850369, LOC103828530, LOC103839306, LOC103842155, LOC103854236, LOC103842278, LOC103836139, LOC103830049, LOC103850618, LOC103857150, LOC103848707, LOC103863431, LOC103835912, LOC103847980, LOC103835233, LOC103838748, LOC103869150, LOC103853562,
LOC103864241, LOC103844331, LOC103868222, LOC103837885, LOC103860547, LOC103833735, LOC103841461, LOC103853449, LOC103867190, LOC103835367, LOC103873801, LOC103834924, LOC103833169, LOC103855840, LOC103831612, LOC103836469, LOC103832832, LOC103864096, LOC103866892, LOC103850612, LOC103827885, LOC103864076, LOC103864204, LOC103868209, LOC103840672,
LOC103863886, LOC103874957, LOC103856599, LOC103843878, LOC103874906, LOC103829973, LOC103830872, LOC103871733, LOC103863049, LOC103863336, LOC103868023, LOC103833982, LOC103849252, LOC103868029, LOC103841603, LOC103847783, LOC103856662, LOC103853189, LOC103841380, LOC103832854, LOC103874182, LOC103851300, LOC103854676, LOC103871693, LOC103827931,
LOC103856106, LOC103864197, LOC103862452, LOC103838612, LOC103873813, LOC103857672, LOC103861996, LOC103865126, LOC103850783, LOC103874704, LOC103875411, LOC103844016, LOC103875428, LOC103828950, LOC103870300, LOC103833199, LOC103828099, LOC103863389, LOC103870035, LOC103843401, LOC103830548, LOC103873281, LOC103850620, LOC103867834, LOC103872198,
LOC103852557, LOC103852771, LOC103865662, LOC103851713, LOC103853575, LOC103838775, LOC103843342, LOC103827740, LOC103835213, LOC103867556, LOC103866244, LOC103831257, LOC103828585, LOC103863415, LOC103829335, LOC103858087, LOC103868150, LOC103833753, LOC103860259, LOC103846222, LOC103834881, LOC103872180, LOC103838977, LOC103857392, LOC103845905,
LOC103835972, LOC103864735, LOC103830283, LOC103837257, LOC103864352, LOC103838371, LOC103874945, LOC103866967, LOC103835157, LOC103842092, LOC103861766, LOC103843345, LOC103841725, LOC103827807, LOC103862047, LOC103865556, LOC103855370, LOC103843671, LOC103845160, LOC103837908, TRNAW-CCA, LOC103854919, LOC103867082, LOC103855534, LOC103857673,
LOC103835222, LOC103873282, LOC103846999, LOC103859892, LOC103869351, LOC103836262, LOC103848475, LOC103862290, LOC103860390, LOC103847608, LOC103830372, LOC103843978, LOC103837758, LOC103852929, LOC103851748, LOC103861071, LOC103866719, LOC103830272, LOC103873799, LOC103870780, LOC103850209, LOC103869740, LOC103858947, LOC103840433, LOC103847370,
LOC103845796, LOC103846122, LOC103874469, LOC103866026, LOC103831373, LOC103863225, LOC103843807, LOC103875333, LOC103853936, LOC103850924, LOC103867769, LOC103860261, LOC103857896, LOC103838659, LOC103855208, LOC103836096, LOC103828290, LOC103862797, LOC103852990, LOC103862969, LOC103865068, LOC103874656, LOC103829503, LOC103858539, LOC103868519,
LOC103851558, LOC103857694, LOC103848411, LOC103848799, LOC103854150, LOC103863610, LOC103851459, LOC103863829, LOC103873000, LOC103849626, LOC103865316, LOC103836933, LOC103865374, LOC103841859, LOC103847460, LOC103835525, LOC103847235, LOC103851387, LOC103846652, LOC103863243, LOC103839747, LOC103839601, LOC103856783, LOC103841195, LOC103839367,
LOC103853600, LOC103873643, LOC103859299, LOC103834336, LOC103830470, LOC103833986, LOC103872379, LOC103862857, LOC103849618, LOC103843494, LOC103829870, LOC103834430, LOC103848613, LOC103839015, LOC103860132, LOC103837075, LOC103833480, LOC103865438, LOC103875252, LOC103857071, LOC103857127, LOC103833697, LOC103861604, LOC103868028, LOC103871602,
LOC103832735, LOC103869692, LOC103867049, LOC103840040, LOC103873471, LOC103860444, LOC103863368, LOC103854186, LOC103874947, LOC103839014, LOC103854383, LOC103829681, LOC103866606, LOC103842790, LOC103833414, LOC103853213, LOC103844227, LOC103831651, LOC103833103, LOC103865960, LOC103862345, LOC103863731, LOC103835151, LOC103843704, LOC103848040,
LOC103840188, LOC103833520, LOC103859164, LOC103865970, LOC103849898, LOC103844725, LOC103851416, LOC103836773, LOC103872930, LOC103852094, LOC103833158, LOC103855378, LOC103873105, LOC103827772, LOC103867276, LOC103834607, LOC103852397, LOC103842193, LOC103830373, LOC103853565, LOC103827793, LOC103845602, LOC103870929, LOC103834989, LOC103843592,
LOC103842875, LOC103828795, LOC103866463, LOC103839689, LOC103847471, LOC103840383, LOC103855375, LOC103841233, LOC103843687, LOC103860180, LOC103835472, LOC103828384, LOC103874511, LOC103832849, LOC103859176, LOC103856684, LOC103865375, LOC103863162, LOC103842491, LOC103868394, LOC103866114, LOC103841894, LOC103863267, LOC103867140, LOC103843339,
LOC103870387, LOC103845407, LOC103845584, LOC103863747, LOC103847203, LOC103868750, LOC103833896, LOC103858495, LOC103857488, LOC103839435, LOC103833591, LOC103836889, LOC103855816, LOC103868053, LOC103853814, LOC103864986, LOC103828976, LOC103830290, LOC103857097, LOC103855660, LOC103858277, LOC103857418, LOC103827877, LOC103872877, LOC103840025,
LOC103868962, LOC103863338, LOC103841297, LOC103840148, LOC103854885, TRNAK-CUU, LOC103869038, LOC103839151, LOC103871343, LOC103832633, LOC103874174, LOC103835451, LOC103834761, LOC103872336, LOC103848024, LOC103840551, LOC103859761, LOC103865724, LOC103833905, LOC103830012, LOC103851709, LOC103834090, LOC103871452, LOC103864641, LOC103855753,
LOC103867918, LOC103857291, LOC103843764, LOC103874251, LOC103859970, LOC103829283, LOC103868783, LOC103874951, LOC103856261, LOC103840896, LOC103843803, LOC103864126, LOC103834655, LOC103833174, LOC103863596, LOC103868804, LOC103848258, LOC103854143, LOC103843862, LOC103835438, LOC103868650, LOC103843357, LOC103869037, LOC103842841, LOC103854172,
LOC103873401, LOC103857664, LOC103836016, LOC103828618, LOC103846815, LOC103874760, LOC103831619, LOC103870439, LOC103835209, LOC103853054, LOC103874838, LOC103846279, LOC103874348, LOC103861641, LOC103839823, LOC103846543, LOC103856796, LOC103846609, LOC103867039, LOC103867303, LOC103841883, LOC103867376, LOC103837526, LOC103840023, LOC103834118,
LOC103868852, LOC103867749, LOC103863801, LOC103872960, LOC103869977, LOC103833823, LOC103858303, LOC103845339, LOC103837036, LOC103841520, LOC103845604, LOC103849151, LOC103871425, LOC103840286, LOC103868157, LOC103837564, LOC103844220, LOC103852270, LOC103855982, LOC103835133, LOC103859676, LOC103847234, LOC103834499, LOC103829065, LOC103871053,
LOC103856821, LOC103862113, LOC103854677, LOC103865110, LOC103847080, LOC103841482, LOC103841577, LOC103834084, LOC103856183, LOC103851930, LOC103872500, LOC103838551, LOC103864862, LOC103852407, LOC103845806, LOC103842860, LOC103864180, LOC103829235, LOC103866140, LOC103873566, LOC103868661, LOC103867974, LOC103836138, LOC103868164, LOC103844170,
LOC103829491, LOC103828651, LOC103832890, LOC103870752, LOC103863831, LOC103845977, LOC103872319, LOC103861019, LOC103854406, LOC103831703, LOC103838032, TRNAT-UGU, LOC103872318, LOC103867410, LOC103847375, LOC103838850, LOC103832138, LOC103829772, LOC103835228, LOC103870875, LOC103857501, LOC103832007, LOC103834528, LOC103865159, LOC103857477,
LOC103868639, LOC103855807, LOC103873443, LOC103838526, LOC103842962, LOC103841615, LOC103859883, LOC103869212, LOC103874161, LOC103845177, LOC103835523, LOC103834737, LOC103873580, LOC103836074, LOC103869097, LOC103835289, LOC103851276, LOC103848082, LOC103844442, LOC103863970, LOC103828164, LOC103838392, LOC103859339, LOC103834616, LOC103861216,
LOC103840542, LOC103864225, LOC103864839, LOC103845100, LOC103841888, LOC103865244, LOC103874885, LOC103859982, LOC103832082, LOC103860084, LOC103852831, LOC103844742, LOC103849902, LOC103832762, LOC103834573, LOC103869560, LOC103874878, LOC103843709, LOC103857185, LOC103834168, LOC103843390, LOC103839256, LOC103864213, LOC103834163, LOC103832281,
LOC103828606, LOC103830178, LOC103864584, LOC103829934, LOC103828497, LOC103861260, LOC103851734, LOC103838476, LOC103839323, LOC103857190, LOC103833989, LOC103835032, LOC103834858, LOC103863199, LOC103831744, LOC103844322, LOC103829045, LOC103846517, LOC103861382, LOC103861515, LOC103827829, LOC103831784, LOC103864760, LOC103837223, LOC103870306,
LOC103846331, LOC103875260, LOC103832767, LOC103833254, LOC103854328, LOC103840733, LOC103852683, LOC103866457, LOC103835946, LOC103852380, LOC103861563, LOC103860182, LOC103869591, LOC103851402, LOC103857795, LOC103850839, LOC103866741, LOC103869791, LOC103846169, LOC103852769, LOC103865262, LOC103840281, LOC103837324, LOC103843052, LOC103828921,
LOC103829865, LOC103845454, LOC103828963, LOC103869099, LOC103859527, LOC103828628, LOC103856522, LOC103850570, LOC103841088, LOC103849036, LOC103844801, LOC103860792, LOC103852524, LOC103834856, LOC103862455, LOC103861952, LOC103840711, LOC103842621, LOC103837563, LOC103853358, LOC103860618, LOC103850331, LOC103874429, LOC103845587, LOC103851138,
LOC103865779, LOC103856762, LOC103852969, LOC103872315, LOC103841561, LOC103858966, LOC103858375, LOC103873686, LOC103864942, LOC103851887, LOC103838185, LOC103856799, LOC103838527, LOC103840998, LOC103833955, LOC103861921, LOC103849636, LOC103872289, LOC103868889, LOC103858032, LOC103845542, LOC103868437, LOC103843102, LOC103864581, LOC103870927,
LOC103855257, LOC103864177, LOC103836956, LOC103847233, LOC103839234, LOC103862680, LOC103857550, LOC103843779, LOC103871377, LOC103858341, LOC103860438, LOC103869058, LOC103840995, LOC103856478, LOC103850092, LOC103853942, LOC103856085, LOC103832543, LOC103844407, LOC103849553, LOC103835435, LOC103842276, LOC103870708, LOC103862285, LOC103844559,
LOC103835533, LOC103859704, LOC103863627, LOC103846004, LOC103869709, LOC103827591, LOC103858692, LOC103867191, LOC103860862, LOC103834127, LOC103853289, LOC103871886, LOC103872422, LOC103857872, LOC103834271, LOC103853527, LOC103839216, LOC103870665, LOC103845206, LOC103833561, LOC103828154, LOC103853153, LOC103863595, LOC103845600, LOC103859551,
LOC103852023, LOC103844708, LOC103839430, LOC103834377, LOC103869739, LOC103844324, LOC103837822, LOC103847246, LOC103840620, LOC103870756, LOC103857389, LOC103837551, LOC103873120, LOC103842873, LOC103857559, LOC103849754, LOC103861458, LOC103871036, LOC103834801, LOC103868958, LOC103832527, LOC103827776, LOC103831034, LOC103857917, LOC103847517,
LOC103838422, LOC103828285, LOC103867733, LOC103851831, LOC103859140, LOC103852274, LOC103828503, LOC103839206, LOC103844704, LOC103874736, LOC103866645, LOC103861738, LOC103864896, LOC103836571, LOC103835088, LOC103867518, LOC103866626, LOC103858924, LOC103867181, LOC103875450, LOC103872927, LOC103861493, LOC103861358, LOC103841144, LOC103840618,
LOC103863136, LOC103848364, LOC103838886, LOC103850704, LOC103865610, LOC103836823, LOC103872842, LOC103874408, LOC103868271, LOC103854455, LOC103850610, LOC103855622, LOC103831967, LOC103862673, LOC103873587, LOC103869800, LOC103836790, LOC103856947, LOC103832912, LOC103852878, LOC103857714, LOC103867438, LOC103827737, LOC103842516, LOC103828579,
LOC103834975, LOC103831840, LOC103851526, LOC103864196, LOC103833290, LOC103854672, LOC103831718, LOC103853498, LOC103854724, LOC103865641, LOC103866749, LOC103869523, LOC103856971, LOC103843493, LOC103857705, LOC103833128, LOC103849030, LOC103874194, LOC103869583, LOC103833361, LOC103844838, LOC103866092, LOC103842746, LOC103863728, LOC103862663,
LOC103856739, LOC103861865, LOC103842889, LOC103846956, LOC103861652, LOC103852141, LOC103834289, LOC103873059, LOC103869074, LOC103856978, LOC103831427, LOC103856920, LOC103837092, LOC103871046, LOC103837400, LOC103849009, LOC103838001, LOC103849260, LOC103837595, LOC103873390, LOC103854088, LOC103835230, LOC103865195, LOC103835248, LOC103851752,
LOC103838078, LOC103864360, LOC103869261, LOC103829584, LOC103831424, LOC103842570, LOC103869198, LOC103844015, LOC103845892, LOC103874190, LOC103834821, LOC103867784, LOC103841756, LOC103860007, LOC103846133, LOC103857237, LOC103852671, LOC103828970, LOC103871743, LOC103840007, LOC103839006, LOC103830149, LOC103856787, LOC103874938, LOC103860175,
LOC103867670, LOC103838237, LOC103832720, TRNAN-GUU, LOC103832634, LOC103839717, LOC103855989, LOC103870335, LOC103841802, LOC103860187, LOC103828917, LOC103842719, LOC103858721, LOC103848389, LOC103833124, LOC103831319, LOC103848297, LOC103868614, LOC103873888, LOC103856509, LOC103857675, LOC103873767, LOC103862121, LOC103863486, LOC103873315,
LOC103866203, LOC103857519, LOC103866208, LOC103849537, LOC103862340, LOC103867216, LOC103838435, LOC103837738, LOC103871797, LOC103845481, LOC103874573, LOC103834206, LOC103837413, LOC103871123, LOC103845123, LOC103856788, LOC103858678, LOC103841590, LOC103836027, LOC103835399, LOC103871783, LOC103860497, LOC103853493, LOC103874307, LOC103854387,
LOC103832958, LOC103834807, LOC103854396, LOC103853305, LOC103838795, LOC103858734, LOC103862646, LOC103870102, LOC103856950, LOC103859845, LOC103832167, LOC103872709, LOC103870525, LOC103834158, LOC103835705, LOC103827597, LOC103872139, LOC103857054, LOC103869327, LOC103846220, LOC103863030, LOC103845839, LOC103860868, LOC103865437, LOC103855755,
LOC103828480, LOC103861417, LOC103838913, LOC103839388, LOC103832947, LOC103855905, LOC103833452, LOC103853931, LOC103828072, LOC103869974, LOC103860241, LOC103850535, LOC103836546, LOC103863180, LOC103828701, LOC103848639, LOC103837369, LOC103855157, LOC103844774, LOC103834046, LOC103857399, LOC103832676, LOC103871295, LOC103867639, LOC103839272,
LOC103866527, LOC103828938

Regulon: LOC103874040 targets
